D-gluconate degradation in Musa acuminata subsp. malaccensis

Class: Carbohydrate acid metabolism. Proteins placed by automatic annotation (unreviewed entries).

Member: gluconokinase (EC 2.7.1.12). Genes: Ma01_g08860 (A0A804HRW7)
  D-gluconate + ATP = 6-phospho-D-gluconate + ADP + H(+) [RHEA:19433]
